Chorismate biosynthesis in Oryzomicrobium terrae

Class: Metabolic intermediate biosynthesis. Proteins placed by automatic annotation (unreviewed entries).

Sub-pathway: chorismate from D-erythrose 4-phosphate and phosphoenolpyruvate
Step 1 of 7: 3-deoxy-7-phosphoheptulonate synthase (EC 2.5.1.54). Genes: aroA (OTERR_14130, A0A5C1E8E0), aroG (OTERR_22940, A0A5C1EA39)
  D-erythrose 4-phosphate + phosphoenolpyruvate + H2O = 7-phospho-2-dehydro-3-deoxy-D-arabino-heptonate + phosphate [RHEA:14717]
Step 2 of 7: 3-dehydroquinate synthase (EC 4.2.3.4). Genes: aroB (OTERR_03250, A0A5C1E4F8)
  7-phospho-2-dehydro-3-deoxy-D-arabino-heptonate = 3-dehydroquinate + phosphate [RHEA:21968]
Step 3 of 7: 3-dehydroquinate dehydratase (EC 4.2.1.10). Genes: aroQ (OTERR_03600, A0A5C1E4I4)
  3-dehydroquinate = 3-dehydroshikimate + H2O [RHEA:21096]
Step 4 of 7: shikimate dehydrogenase (NADP(+)) (EC 1.1.1.25). Genes: aroE (OTERR_28270, A0A5C1EBN0)
  shikimate + NADP(+) = 3-dehydroshikimate + NADPH + H(+) [RHEA:17737]
Step 5 of 7: shikimate kinase (EC 2.7.1.71). Genes: aroK (OTERR_03240, A0A5C1E4L7)
  shikimate + ATP = 3-phosphoshikimate + ADP + H(+) [RHEA:13121]
Step 6 of 7: 3-phosphoshikimate 1-carboxyvinyltransferase (EC 2.5.1.19). Genes: aroO (OTERR_21850, A0A5C1E9K5)
  3-phosphoshikimate + phosphoenolpyruvate = 5-O-(1-carboxyvinyl)-3-phosphoshikimate + phosphate [RHEA:21256]
Step 7 of 7: chorismate synthase (EC 4.2.3.5). Genes: aroC (OTERR_10240, A0A5C1E6H8)
  5-O-(1-carboxyvinyl)-3-phosphoshikimate = chorismate + phosphate [RHEA:21020]
